Heme O biosynthesis in Halovivax ruber XH-70

Class: Porphyrin-containing compound metabolism. Proteins placed by automatic annotation (unreviewed entries).

Sub-pathway: heme O from protoheme
Step 1 of 1: heme o synthase (EC 2.5.1.141). Genes: ctaB (Halru_1249, L0IAM3), ctaB (Halru_2889, L0IFC3)
  heme b + (2E,6E)-farnesyl diphosphate + H2O = Fe(II)-heme o + diphosphate [RHEA:28070]
